Organism: Trypanosoma rangeli. Proteins placed by automatic annotation (unreviewed entries).

Member: diphosphomevalonate decarboxylase (EC 4.1.1.33). Genes: TraAM80_01865 (A0A422NWH3)
  (R)-5-diphosphomevalonate + ATP = isopentenyl diphosphate + ADP + CO2 + phosphate [RHEA:23732]

Pathway: cholesterol biosynthesis (steroid biosynthesis) in Trypanosoma rangeli.
